L-kynurenine degradation in Gillisia hiemivivida

Class: Amino-acid degradation. Proteins placed by automatic annotation (unreviewed entries).

Sub-pathway: L-alanine and anthranilate from L-kynurenine
Step 1 of 1: kynureninase (EC 3.7.1.3). Genes: kynU (ES724_10185, A0A5C6ZVS9)
  3-hydroxy-L-kynurenine + H2O = 3-hydroxyanthranilate + L-alanine + H(+) [RHEA:25143]
  L-kynurenine + H2O = anthranilate + L-alanine + H(+) [RHEA:16813]
